Pathway: Metabolism of xenobiotics by cytochrome P450 - Cottoperca gobio
KEGG pathway cgob00980
Organism: Cottoperca gobio (Eukaryotes > Animals > Fishes > other Teleostei)
The steps and any description are KEGG's general ones. This genome's genes are matched to them by orthology.
Class: Metabolism > Xenobiotics biodegradation and metabolism

[Reactions]
  (1R,2S)-Naphthalene 1,2-oxide => (1R)-Hydroxy-(2R)-glutathionyl-1,2-dihydronaphthalene. (1R,2S)-Naphthalene 1,2-oxide + Glutathione <=> (1R)-Hydroxy-(2R)-glutathionyl-1,2-dihydronaphthalene (R07002, EC 2.5.1.18). Catalysed by glutathione S-transferase: 115011397, gstt1a (115013457), gstt1b (115014003), 115015946, 115015947, gstr (115015950), 115019651, 115019653, 115019969, 115020289, mgst3a (115023104), mgst3b (115027381), mgst1.2 (115028612); glutathione S-transferase kappa 1: gstk1 (115021860).
  (1R,2S)-Naphthalene 1,2-oxide => 1,2-Dihydronaphthalene-1,2-diol. (1R,2S)-Naphthalene 1,2-oxide + H2O <=> 1,2-Dihydronaphthalene-1,2-diol (R07013, EC 3.3.2.9). Catalysed by microsomal epoxide hydrolase: ephx1 (115003531), ephx5 (115020096).
  1,2-Dihydronaphthalene-1,2-diol => Naphthalene-1,2-diol. 1,2-Dihydronaphthalene-1,2-diol + NADP+ <=> Naphthalene-1,2-diol + NADPH + H+ (R07015, EC 1.3.1.20). Catalysed by dihydrodiol dehydrogenase / D-xylose 1-dehydrogenase (NADP): dhdh.2 (115025328).
  (1S,2R)-Naphthalene 1,2-oxide => (1R)-Glutathionyl-(2R)-hydroxy-1,2-dihydronaphthalene. (1S,2R)-Naphthalene 1,2-oxide + Glutathione <=> (1R)-Glutathionyl-(2R)-hydroxy-1,2-dihydronaphthalene (R07003, EC 2.5.1.18). Catalysed by glutathione S-transferase: 115011397, gstt1a, gstt1b, 115015946, 115015947, gstr, 115019651, 115019653, 115019969, 115020289, mgst3a, mgst3b, mgst1.2; glutathione S-transferase kappa 1: gstk1.
  (1S,2R)-Naphthalene 1,2-oxide => (1S)-Hydroxy-(2S)-glutathionyl-1,2-dihydronaphthalene. (1S,2R)-Naphthalene 1,2-oxide + Glutathione <=> (1S)-Hydroxy-(2S)-glutathionyl-1,2-dihydronaphthalene (R07004, EC 2.5.1.18). Catalysed by glutathione S-transferase: 115011397, gstt1a, gstt1b, 115015946, 115015947, gstr, 115019651, 115019653, 115019969, 115020289, mgst3a, mgst3b, mgst1.2; glutathione S-transferase kappa 1: gstk1.
  (1S,2R)-Naphthalene 1,2-oxide => 1,2-Dihydronaphthalene-1,2-diol. (1S,2R)-Naphthalene 1,2-oxide + H2O <=> 1,2-Dihydronaphthalene-1,2-diol (R07014, EC 3.3.2.9). Catalysed by microsomal epoxide hydrolase: ephx1, ephx5.
  1-Nitronaphthalene-7,8-oxide => 1-Nitro-7-hydroxy-8-glutathionyl-7,8-dihydronaphthalene. 1-Nitronaphthalene-7,8-oxide + Glutathione <=> 1-Nitro-7-hydroxy-8-glutathionyl-7,8-dihydronaphthalene (R07023, EC 2.5.1.18). Catalysed by glutathione S-transferase: 115011397, gstt1a, gstt1b, 115015946, 115015947, gstr, 115019651, 115019653, 115019969, 115020289, mgst3a, mgst3b, mgst1.2; glutathione S-transferase kappa 1: gstk1.
  1-Nitronaphthalene-7,8-oxide => 1-Nitro-7-glutathionyl-8-hydroxy-7,8-dihydronaphthalene. 1-Nitronaphthalene-7,8-oxide + Glutathione <=> 1-Nitro-7-glutathionyl-8-hydroxy-7,8-dihydronaphthalene (R07024, EC 2.5.1.18). Catalysed by glutathione S-transferase: 115011397, gstt1a, gstt1b, 115015946, 115015947, gstr, 115019651, 115019653, 115019969, 115020289, mgst3a, mgst3b, mgst1.2; glutathione S-transferase kappa 1: gstk1.
  1-Nitronaphthalene-5,6-oxide => 1-Nitro-5-hydroxy-6-glutathionyl-5,6-dihydronaphthalene. 1-Nitronaphthalene-5,6-oxide + Glutathione <=> 1-Nitro-5-hydroxy-6-glutathionyl-5,6-dihydronaphthalene (R07025, EC 2.5.1.18). Catalysed by glutathione S-transferase: 115011397, gstt1a, gstt1b, 115015946, 115015947, gstr, 115019651, 115019653, 115019969, 115020289, mgst3a, mgst3b, mgst1.2; glutathione S-transferase kappa 1: gstk1.
  1-Nitronaphthalene-5,6-oxide => 1-Nitro-5-glutathionyl-6-hydroxy-5,6-dihydronaphthalene. 1-Nitronaphthalene-5,6-oxide + Glutathione <=> 1-Nitro-5-glutathionyl-6-hydroxy-5,6-dihydronaphthalene (R07026, EC 2.5.1.18). Catalysed by glutathione S-transferase: 115011397, gstt1a, gstt1b, 115015946, 115015947, gstr, 115019651, 115019653, 115019969, 115020289, mgst3a, mgst3b, mgst1.2; glutathione S-transferase kappa 1: gstk1.
  1-Nitronaphthalene-5,6-oxide => 1-Nitro-5,6-dihydroxy-dihydronaphthalene. 1-Nitronaphthalene-5,6-oxide + H2O <=> 1-Nitro-5,6-dihydroxy-dihydronaphthalene (R07027, EC 3.3.2.9). Catalysed by microsomal epoxide hydrolase: ephx1, ephx5.
  Bromobenzene-3,4-oxide => 3,4-Dihydro-3-hydroxy-4-S-glutathionyl bromobenzene. Bromobenzene-3,4-oxide + Glutathione <=> 3,4-Dihydro-3-hydroxy-4-S-glutathionyl bromobenzene (R07069, EC 2.5.1.18). Catalysed by glutathione S-transferase: 115011397, gstt1a, gstt1b, 115015946, 115015947, gstr, 115019651, 115019653, 115019969, 115020289, mgst3a, mgst3b, mgst1.2; glutathione S-transferase kappa 1: gstk1.
  Bromobenzene-3,4-oxide => Bromobenzene-3,4-dihydrodiol. Bromobenzene-3,4-oxide + H2O <=> Bromobenzene-3,4-dihydrodiol (R07071, EC 3.3.2.9). Catalysed by microsomal epoxide hydrolase: ephx1, ephx5.
  Bromobenzene-2,3-oxide => 2,3-Dihydro-2-S-glutathionyl-3-hydroxy bromobenzene. Bromobenzene-2,3-oxide + Glutathione <=> 2,3-Dihydro-2-S-glutathionyl-3-hydroxy bromobenzene (R07070, EC 2.5.1.18). Catalysed by glutathione S-transferase: 115011397, gstt1a, gstt1b, 115015946, 115015947, gstr, 115019651, 115019653, 115019969, 115020289, mgst3a, mgst3b, mgst1.2; glutathione S-transferase kappa 1: gstk1.
  Bromobenzene-2,3-oxide => Bromobenzene-2,3-dihydrodiol. Bromobenzene-2,3-oxide + H2O <=> Bromobenzene-2,3-dihydrodiol (R07072, EC 3.3.2.9). Catalysed by microsomal epoxide hydrolase: ephx1, ephx5.
  Benzo[a]pyrene => Benzo[a]pyrene-4,5-oxide + Benzo[a]pyrene-9,10-oxide + Benzo[a]pyrene-7,8-oxide. Benzo[a]pyrene + NADPH + Oxygen + H+ <=> Benzo[a]pyrene-9,10-oxide + NADP+ + H2O (R07079, EC 1.14.14.1). Catalysed by cytochrome P450 family 1 subfamily B1: cyp1b1 (115020443).
  Benzo[a]pyrene-7,8-oxide => Benzo[a]pyrene-7,8-dihydrodiol. Benzo[a]pyrene-7,8-oxide + H2O <=> Benzo[a]pyrene-7,8-dihydrodiol (R07082, EC 3.3.2.9). Catalysed by microsomal epoxide hydrolase: ephx1, ephx5.
  Benzo[a]pyrene-7,8-dihydrodiol => 7,8-Dihydro-7-hydroxy-8-S-glutathionyl-benzo[a]pyrene. Benzo[a]pyrene-7,8-dihydrodiol + Glutathione <=> 7,8-Dihydro-7-hydroxy-8-S-glutathionyl-benzo[a]pyrene + H2O (R07084, EC 2.5.1.18). Catalysed by glutathione S-transferase: 115011397, gstt1a, gstt1b, 115015946, 115015947, gstr, 115019651, 115019653, 115019969, 115020289, mgst3a, mgst3b, mgst1.2; glutathione S-transferase kappa 1: gstk1.
  Benzo[a]pyrene-7,8-dihydrodiol => Benzo[a]pyrene-7,8-dihydrodiol-9,10-oxide. Benzo[a]pyrene-7,8-dihydrodiol + NADPH + Oxygen + H+ <=> Benzo[a]pyrene-7,8-dihydrodiol-9,10-oxide + NADP+ + H2O (R07085, EC 1.14.14.1). Catalysed by cytochrome P450 family 1 subfamily B1: cyp1b1.
  9-Hydroxybenzo[a]pyrene => 9-Hydroxybenzo[a]pyrene-4,5-oxide. 9-Hydroxybenzo[a]pyrene + NADPH + Oxygen + H+ <=> 9-Hydroxybenzo[a]pyrene-4,5-oxide + NADP+ + H2O (R07087, EC 1.14.14.1). Catalysed by cytochrome P450 family 1 subfamily B1: cyp1b1.
  Benzo[a]pyrene-4,5-oxide => 4,5-Dihydro-4-hydroxy-5-S-glutathionyl-benzo[a]pyrene. Benzo[a]pyrene-4,5-oxide + Glutathione <=> 4,5-Dihydro-4-hydroxy-5-S-glutathionyl-benzo[a]pyrene (R07083, EC 2.5.1.18). Catalysed by glutathione S-transferase: 115011397, gstt1a, gstt1b, 115015946, 115015947, gstr, 115019651, 115019653, 115019969, 115020289, mgst3a, mgst3b, mgst1.2; glutathione S-transferase kappa 1: gstk1.
  Benzo[a]pyrene => Benzo[a]pyrene-4,5-oxide + Benzo[a]pyrene-9,10-oxide + Benzo[a]pyrene-7,8-oxide. Benzo[a]pyrene + NADPH + Oxygen + H+ <=> Benzo[a]pyrene-7,8-oxide + NADP+ + H2O (R07080, EC 1.14.14.1). Catalysed by cytochrome P450 family 1 subfamily B1: cyp1b1.
  Benzo[a]pyrene => Benzo[a]pyrene-4,5-oxide + Benzo[a]pyrene-9,10-oxide + Benzo[a]pyrene-7,8-oxide. Benzo[a]pyrene + NADPH + Oxygen + H+ <=> Benzo[a]pyrene-4,5-oxide + NADP+ + H2O (R07081, EC 1.14.14.1). Catalysed by cytochrome P450 family 1 subfamily B1: cyp1b1.
  2,2-Dichloroacetaldehyde => S-(2,2-Dichloro-1-hydroxy)ethyl glutathione. 2,2-Dichloroacetaldehyde + Glutathione <=> S-(2,2-Dichloro-1-hydroxy)ethyl glutathione (R07091, EC 2.5.1.18). Catalysed by glutathione S-transferase: 115011397, gstt1a, gstt1b, 115015946, 115015947, gstr, 115019651, 115019653, 115019969, 115020289, mgst3a, mgst3b, mgst1.2; glutathione S-transferase kappa 1: gstk1.
  1,1-Dichloroethylene epoxide => 2-(S-Glutathionyl)acetyl chloride. 1,1-Dichloroethylene epoxide + Glutathione <=> 2-(S-Glutathionyl)acetyl chloride + Hydrochloric acid (R07092, EC 2.5.1.18). Catalysed by glutathione S-transferase: 115011397, gstt1a, gstt1b, 115015946, 115015947, gstr, 115019651, 115019653, 115019969, 115020289, mgst3a, mgst3b, mgst1.2; glutathione S-transferase kappa 1: gstk1.
  2-(S-Glutathionyl)acetyl chloride => 2-(S-Glutathionyl)acetyl glutathione. 2-(S-Glutathionyl)acetyl chloride + Glutathione <=> 2-(S-Glutathionyl)acetyl glutathione + Hydrochloric acid (R07094, EC 2.5.1.18). Catalysed by glutathione S-transferase: 115011397, gstt1a, gstt1b, 115015946, 115015947, gstr, 115019651, 115019653, 115019969, 115020289, mgst3a, mgst3b, mgst1.2; glutathione S-transferase kappa 1: gstk1.
  Chloroacetyl chloride => S-(2-Chloroacetyl)glutathione. Chloroacetyl chloride + Glutathione <=> S-(2-Chloroacetyl)glutathione + Hydrochloric acid (R07093, EC 2.5.1.18). Catalysed by glutathione S-transferase: 115011397, gstt1a, gstt1b, 115015946, 115015947, gstr, 115019651, 115019653, 115019969, 115020289, mgst3a, mgst3b, mgst1.2; glutathione S-transferase kappa 1: gstk1.
  Chloral hydrate => Trichloroacetate. Chloral hydrate + NAD+ <=> Trichloroacetate + NADH + H+ (R07104, EC 1.2.1.5). Catalysed by aldehyde dehydrogenase (NAD(P)+): aldh3b4 (115014103).
  Chloral hydrate => Trichloroethanol. Chloral hydrate + NADH + H+ <=> Trichloroethanol + NAD+ + H2O (R07105, EC 1.1.1.1). Catalysed by S-(hydroxymethyl)glutathione dehydrogenase / alcohol dehydrogenase: 115014975, 115014977, 115027239, 115027285, 115027329, 115027339, 115027340.
  Trichloroethanol <=> Trichloroethanol glucuronide. Trichloroethanol + UDP-glucuronate <=> Trichloroethanol glucuronide + UDP (R07106, EC 2.4.1.17). Catalysed by glucuronosyltransferase: 115004135, 115004151, 115013093, 115013112, 115013816, 115018774, 115022454, 115025952, 115027341, 115027349, 115028733.
  Trichloroethene => S-(1,2-Dichlorovinyl)glutathione. Trichloroethene + Glutathione <=> S-(1,2-Dichlorovinyl)glutathione + Hydrochloric acid (R07100, EC 2.5.1.18). Catalysed by glutathione S-transferase: 115011397, gstt1a, gstt1b, 115015946, 115015947, gstr, 115019651, 115019653, 115019969, 115020289, mgst3a, mgst3b, mgst1.2; glutathione S-transferase kappa 1: gstk1.
  2-Bromoacetaldehyde => S-(Formylmethyl)glutathione. 2-Bromoacetaldehyde + Glutathione <=> S-(Formylmethyl)glutathione + Hydrobromic acid (R07116, EC 2.5.1.18). Catalysed by glutathione S-transferase: 115011397, gstt1a, gstt1b, 115015946, 115015947, gstr, 115019651, 115019653, 115019969, 115020289, mgst3a, mgst3b, mgst1.2; glutathione S-transferase kappa 1: gstk1.
  1,2-Dibromoethane => Glutathione episulfonium ion. 1,2-Dibromoethane + Glutathione + H+ <=> Glutathione episulfonium ion + 2 Hydrobromic acid (R07113, EC 2.5.1.18). Catalysed by glutathione S-transferase: 115011397, gstt1a, gstt1b, 115015946, 115015947, gstr, 115019651, 115019653, 115019969, 115020289, mgst3a, mgst3b, mgst1.2; glutathione S-transferase kappa 1: gstk1.
  Aflatoxin B1-exo-8,9-epoxide => Aflatoxin B1exo-8,9-epoxide-GSH. Aflatoxin B1-exo-8,9-epoxide + Glutathione <=> Aflatoxin B1exo-8,9-epoxide-GSH (R09409, EC 2.5.1.18). Catalysed by glutathione S-transferase: 115011397, gstt1a, gstt1b, 115015946, 115015947, gstr, 115019651, 115019653, 115019969, 115020289, mgst3a, mgst3b, mgst1.2; glutathione S-transferase kappa 1: gstk1.
  Aflatoxin B1-exo-8,9-epoxide => Aflatoxin B1 diol. Aflatoxin B1-exo-8,9-epoxide + H2O <=> Aflatoxin B1 diol (R09410, EC 3.3.2.9). Catalysed by microsomal epoxide hydrolase: ephx1, ephx5.
  Aflatoxin B1 dialdehyde <=> 1,2,3,4-Tetrahydro-alpha,7-dihydroxy-beta-(hydroxymethyl)-9-methoxy-3,4-dioxocyclopenta[c][1]benzopyran-6-propanal (R09412). Catalysed by aflatoxin B1 aldehyde reductase: akr7a3 (115008306).
  1,2,3,4-Tetrahydro-alpha,7-dihydroxy-beta-(hydroxymethyl)-9-methoxy-3,4-dioxocyclopenta[c][1]benzopyran-6-propanal <=> 6-[2,3-Dihydroxy-1-(hydroxymethyl)propyl]-1,2-dihydro-7-hydroxy-9-methoxy-cyclopenta[c][1]benzopyran-3,4-dione (R09414). Catalysed by aflatoxin B1 aldehyde reductase: akr7a3.
  Aflatoxin B1 dialdehyde <=> alpha-(1,2-Dihydroxyethyl)-1,2,3,4-tetrahydro-7-hydroxy-9-methoxy-3,4-dioxocyclopenta[c][1]benzopyran-6-acetaldehyde (R09413). Catalysed by aflatoxin B1 aldehyde reductase: akr7a3.
  alpha-(1,2-Dihydroxyethyl)-1,2,3,4-tetrahydro-7-hydroxy-9-methoxy-3,4-dioxocyclopenta[c][1]benzopyran-6-acetaldehyde <=> 6-[2,3-Dihydroxy-1-(hydroxymethyl)propyl]-1,2-dihydro-7-hydroxy-9-methoxy-cyclopenta[c][1]benzopyran-3,4-dione (R09415). Catalysed by aflatoxin B1 aldehyde reductase: akr7a3.
  7,12-Dimethylbenz[a]anthracene => 1a,11b-Dihydro-4,9-dimethylbenz[a]anthra[3,4-b]oxirene. 7,12-Dimethylbenz[a]anthracene + Oxygen + NADPH + H+ <=> 1a,11b-Dihydro-4,9-dimethylbenz[a]anthra[3,4-b]oxirene + H2O + NADP+ (R09416, EC 1.14.14.1). Catalysed by cytochrome P450 family 1 subfamily B1: cyp1b1.
  1a,11b-Dihydro-4,9-dimethylbenz[a]anthra[3,4-b]oxirene => trans-3,4-Dihydro-3,4-dihydroxy-7,12-dimethylbenz[a]anthracene. 1a,11b-Dihydro-4,9-dimethylbenz[a]anthra[3,4-b]oxirene + H2O <=> trans-3,4-Dihydro-3,4-dihydroxy-7,12-dimethylbenz[a]anthracene (R09417, EC 3.3.2.9). Catalysed by microsomal epoxide hydrolase: ephx1, ephx5.
  trans-3,4-Dihydro-3,4-dihydroxy-7,12-dimethylbenz[a]anthracene => (1aalpha,2beta,3alpha,11calpha)-1a,2,3,11c-Tetrahydro-6,11-dimethylbenzo[6,7]phenanthro[3,4-b]oxirene-2,3-diol. trans-3,4-Dihydro-3,4-dihydroxy-7,12-dimethylbenz[a]anthracene + Oxygen + NADPH + H+ <=> (1aalpha,2beta,3alpha,11calpha)-1a,2,3,11c-Tetrahydro-6,11-dimethylbenzo[6,7]phenanthro[3,4-b]oxirene-2,3-diol + H2O + NADP+ (R09418, EC 1.14.14.1). Catalysed by cytochrome P450 family 1 subfamily B1: cyp1b1.
  4-(N-Nitrosomethylamino)-1-(3-pyridyl)-1-butanone => 4-(Methylnitrosamino)-1-(3-pyridyl)-1-butanol. 4-(N-Nitrosomethylamino)-1-(3-pyridyl)-1-butanone + NADPH + H+ <=> 4-(Methylnitrosamino)-1-(3-pyridyl)-1-butanol + NADP+ (R09420, EC 1.1.1.146, 1.1.1.184). Catalysed by carbonyl reductase 1: cbr1 (115019870); corticosteroid 11-beta-dehydrogenase isozyme 1: hsd11b1la (115007217).
  Links 4-(Methylnitrosamino)-1-(3-pyridyl)-1-butanol and 4-(Methylnitrosamino)-1-(3-pyridyl)-1-butanol glucuronide. 4-(Methylnitrosamino)-1-(3-pyridyl)-1-butanol + UDP-glucuronate <=> 4-(Methylnitrosamino)-1-(3-pyridyl)-1-butanol glucuronide + UDP (R09426, EC 2.4.1.17). Catalysed by glucuronosyltransferase: 115004135, 115004151, 115013093, 115013112, 115013816, 115018774, 115022454, 115025952, 115027341, 115027349, 115028733.
  Links 4-(Methylnitrosamino)-1-(3-pyridyl)-1-butanol and NNAL-N-glucuronide. 4-(Methylnitrosamino)-1-(3-pyridyl)-1-butanol + UDP-glucuronate <=> NNAL-N-glucuronide + UDP (R09427, EC 2.4.1.17). Catalysed by glucuronosyltransferase: 115004135, 115004151, 115013093, 115013112, 115013816, 115018774, 115022454, 115025952, 115027341, 115027349, 115028733.
  7,12-Dimethylbenz[a]anthracene => 7,12-Dimethylbenz[a]anthracene 5,6-oxide. 7,12-Dimethylbenz[a]anthracene + Oxygen + NADPH + H+ <=> 7,12-Dimethylbenz[a]anthracene 5,6-oxide + H2O + NADP+ (R09442, EC 1.14.14.1). Catalysed by cytochrome P450 family 1 subfamily B1: cyp1b1.
  7,12-Dimethylbenz[a]anthracene 5,6-oxide => trans-5,6-Dihydro-5,6-dihydroxy-7,12-dimethylbenz[a]anthracene. 7,12-Dimethylbenz[a]anthracene 5,6-oxide + H2O <=> trans-5,6-Dihydro-5,6-dihydroxy-7,12-dimethylbenz[a]anthracene (R09443, EC 3.3.2.9). Catalysed by microsomal epoxide hydrolase: ephx1, ephx5.
